GPX1: predicted functional interactions
Reactome functional interaction network. Organism: Homo sapiens.

GPX1 has a predicted functional interaction (classifier score) with GPX4 (0.89), TXN (0.92).